Proteasomal Pup-dependent pathway in Georgenia satyanarayanai

Class: Protein degradation. Proteins placed by automatic annotation (unreviewed entries).

Other members. Genes: pafA (SAMN05216184_101827, A0A2Y8ZYY5), pup (SAMN05216184_101828, A0A2Y9A065)
